# Adra1d
Organism: Mus musculus (translated from human by orthology)
Identifier: A2ANQ2

Regulation collected from pathway and interaction resources:
Grk2 (G protein-coupled receptor kinase 2) acts on Adra1d [PhosphoSite; PMID 29551601, 30419287]
Signalling regulators without a cited paper, each activates Adra1d: Dbh [HPMR, Wang]
Signalling regulators without a cited paper, each acts on Adra1d: Prkca [PhosphoSite]
Ar (Androgen receptor) induces transcription of Adra1d [ExTRI, HTRIdb; PMID 16964290, 20610535]
Binding partners, no direction known: Adra1d [HINT, IntAct; PMID 14645668, 26617989, 27382054]; Flnc [HPRD, SPIKE; PMID 15525470, 17145710]; Snta1 [HINT, HPRD, InnateDB, IntAct; PMID 15123239, 16533813, 18468998, 26617989, 27382054]; Sntb1 [HINT, HPRD; PMID 18468998, 27382054, 16533813]; Sntb2 [HINT, HPRD, IntAct; PMID 16533813, 18468998, 27382054]